Central Metabolism in Sphaerotilus natans subsp natans DSM 6575
Subsystem of EMBL GEMs Sphaerotilus natans subsp natans DSM 6575, a genome-scale metabolic model of Sphaerotilus natans subsp natans DSM 6575. It holds 3 reactions and 8 genes.
The model file names no subsystems; reactions are grouped by the subsystem or pathway that their identifiers have in BiGG, VMH, KEGG or MetaCyc, so a group may be only a fragment of its pathway.

1. Glycerol-3-phosphate dehydrogenase (FAD) (G3PD), EC 1.1.99.5
   FAD + Glycerol 3-phosphate => Dihydroxyacetone phosphate + FADH2  (cytosol)
   Genes: WP_037481894.1

2. Inositol 2-dehydrogenase (INS2D), EC 1.1.1.18
   Myo-Inositol + NAD+ => H+ + NADH + 2-Inosose  (cytosol)
   Genes: WP_037476985.1 or WP_037476995.1 or WP_037477003.1 or WP_037481912.1

3. 3-oxoacid CoA-transferase (Succinyl-CoA: acetoacetate) (OCOAT1), EC 2.8.3.5
   Acetoacetate + Succinyl-CoA => Acetoacetyl-CoA + Succinate  (cytosol)
   Genes: WP_037478556.1 or WP_037478559.1 or WP_037481298.1 or (WP_037478556.1 and WP_037478559.1)